Glycolate biosynthesis in Martelella mediterranea

Class: Organic acid metabolism. Proteins placed by automatic annotation (unreviewed entries).

Sub-pathway: glycolate from 2-phosphoglycolate
Step 1 of 1: phosphoglycolate phosphatase (EC 3.1.3.18). Genes: EDC90_100814 (A0A4R3P1X6)
  2-phosphoglycolate + H2O = glycolate + phosphate [RHEA:14369]
